# Saccharomyces cerevisiae YJM1307

Carbohydrate-active enzymes of this genome, by CAZy family (locus or protein name [GenBank protein]).
Taxonomy ID: 1294345
Lineage: cellular organisms; Eukaryota; Opisthokonta; Fungi; Dikarya; Ascomycota; saccharomyceta; Saccharomycotina; Saccharomycetes; Saccharomycetales; Saccharomycetaceae; Saccharomyces; Saccharomyces cerevisiae
Glycoside Hydrolases (GH) in 54 proteins; GlycosylTransferases (GT) in 64 proteins; Carbohydrate Esterases (CE) in 2 proteins; Auxiliary Activitys (AA) in 6 proteins; Carbohydrate-Binding Modules (CBM) in 15 proteins

GH5
  H793_YJM1307B00163 [AJQ09243.1]
  H793_YJM1307I00177 [AJR45876.1]
  H793_YJM1307O00359 (Spr1) [AJT94070.1]
  H793_YJM1307L05129 (Exg1) [AJV52623.1]
  H793_YJM1307D00492 (Exg2) [AJU90866.1]
GH13
  H793_YJM1307G00540 (Ima1) [AJS20091.1]
  H793_YJM1307O00009 (Ima2) (fragment) [AJT94240.1]
  H793_YJM1307O00009 (Ima2) (fragment) [AJT94239.1]
  H793_YJM1307J00002 (Ima4) (fragment) [AJV39537.1]
  H793_YJM1307J00005 (Ima5) [AJV39214.1]
  H793_YJM1307J00002 (Ima4) (fragment) [AJV39538.1]
GH13+GH133
  H793_YJM1307P00457 (Gdb1) [AJW16676.1]
GH15
  H793_YJM1307I00077 (Sga1) [AJR45786.1]
GH16
  H793_YJM1307G00391 (Skn1) [AJS19959.1]
  H793_YJM1307G00443 (Crh1) [AJS20001.1]
  H793_YJM1307P00430 (Kre6) [AJW16651.1]
GH17
  H793_YJM1307G00232 (Scw11) [AJS19816.1]
  H793_YJM1307G00535 (Bgl2) [AJS20086.1]
  H793_YJM1307G00532 (Scw4) [AJS20083.1]
  H793_YJM1307M00451 (Scw10) [AJS82693.1]
GH18
  H793_YJM1307D00601 (Cts2) [AJU90964.1]
GH18+CBM19
  H793_YJM1307L05116 (Cts1) [AJV52610.1]
GH31
  H793_YJM1307B00335 (Rot2) [AJQ09410.1]
GH32
  H793_YJM1307I00010 (Suc2) [AJR45725.1]
GH37
  H793_YJM1307B00108 (Nth2) [AJQ09193.1]
  H793_YJM1307D00238 (Nth1) [AJU90629.1]
GH38
  H793_YJM1307G00107 (Ams1) [AJS19705.1]
GH47
  H793_YJM1307L00117 (Mnl2) [AJV52420.1]
  H793_YJM1307H00268 (Mnl1) [AJV30692.1]
  H793_YJM1307J00344 (Mns1) [AJV39513.1]
GH63
  H793_YJM1307G00233 (Cwh41) [AJS19817.1]
GH65
  H793_YJM1307P00301 (Ath1) [AJW16537.1]
GH72
  H793_YJM1307M00354 (Gas3) [AJS82601.1]
  H793_YJM1307O00137 (Gas5) [AJT93871.1]
  H793_YJM1307O00033 (Gas4) [AJT93776.1]
GH72+CBM43
  H793_YJM1307M00453 (Gas1) [AJS82695.1]
  H793_YJM1307L05174 (Gas2) [AJV52658.1]
GH76
  H793_YJM1307K00177 (Dcw1) [AJS44221.1]
  H793_YJM1307M00378 (Dfg5) [AJS82625.1]
GH81
  H793_YJM1307N00394 (Dse4) [AJT19436.1]
  H793_YJM1307L00197 (Acf2) [AJV52495.1]
GH132
  H793_YJM1307I00051 (Sim1) [AJR45764.1]
  H793_YJM1307K00267 (Uth1) [AJS44303.1]
  H793_YJM1307M00386 [AJS82632.1]
  H793_YJM1307N00259 (Sun4) [AJT19318.1]
  H793_YJM1307J00097 (Nca3) [AJV39298.1]
GHnc
  H793_YJM1307B00186 (Ecm33) [AJQ09265.1]
  H793_YJM1307C00024 (Sps22) [AJQ40479.1]
  H793_YJM1307M00334 [AJS82582.1]
  H793_YJM1307D00292 (Pst1) [AJU90678.1]
GT1
  H793_YJM1307B00179 (Alg14) [AJQ09258.1]
  H793_YJM1307G00213 (Alg13) [AJS19800.1]
  H793_YJM1307L05025 (Atg26) [AJV52526.1]
GT2
  H793_YJM1307B00129 (Chs3) [AJQ09213.1]
  H793_YJM1307B00144 (Chs2) [AJQ09226.1]
  H793_YJM1307N00136 (Chs1) [AJT19199.1]
  H793_YJM1307P00051 (Alg5) [AJW16302.1]
  H793_YJM1307P00456 (Dpm1) [AJW16675.1]
GT3
  H793_YJM1307L05089 (Gsy2) [AJV52584.1]
  H793_YJM1307F00080 (Gsy1) [AJV21838.1]
GT4
  H793_YJM1307G00195 (Alg2) [AJS19786.1]
  H793_YJM1307N00276 (Alg11) [AJT19333.1]
  H793_YJM1307P00103 (Spt14) [AJW16352.1]
GT8
  H793_YJM1307O00485 (Gnt1) [AJT94185.1]
GT15
  H793_YJM1307B00313 (Ktr3) [AJQ09390.1]
  H793_YJM1307B00305 (Ktr4) [AJQ09382.1]
  H793_YJM1307K00285 (Ktr2) [AJS44320.1]
  H793_YJM1307N00295 (Ktr5) [AJT19350.1]
  H793_YJM1307O00270 (Ktr1) [AJT93990.1]
  H793_YJM1307D00709 (Kre2) [AJU91068.1]
  H793_YJM1307P00224 (Ktr6) [AJW16465.1]
  H793_YJM1307J00074 (Yur1) [AJV39277.1]
GT20
  H793_YJM1307B00233 (Tps1) [AJQ09310.1]
  H793_YJM1307M00034 (Tsl1) [AJS82315.1]
  H793_YJM1307M00404 (Tps3) [AJS82648.1]
  H793_YJM1307D00313 (Tps2) [AJU90697.1]
GT22
  H793_YJM1307G00119 (Gpi10) [AJS19717.1]
  H793_YJM1307N00354 (Alg12) [AJT19403.1]
  H793_YJM1307N00113 (Alg9) [AJT19176.1]
  H793_YJM1307O00317 (Smp3) [AJT94031.1]
GT24
  H793_YJM1307O00498 (Kre5) [AJT94198.1]
GT32
  H793_YJM1307B00267 (Csh1) [AJQ09344.1]
  H793_YJM1307G00222 (Och1) [AJS19807.1]
  H793_YJM1307P00220 (Sur1) [AJW16462.1]
  H793_YJM1307J00290 (Hoc1) [AJV39462.1]
GT33
  H793_YJM1307B00219 (Alg1) [AJQ09296.1]
GT34
  H793_YJM1307D00476 (Mnn10) [AJU90850.1]
  H793_YJM1307J00033 (Mnn11) [AJV39239.1]
GT35
  H793_YJM1307P00433 (Gph1) [AJW16653.1]
GT39
  H793_YJM1307A00041 (Pmt2) [AJO95698.1]
  H793_YJM1307G00453 (Pmt6) [AJS20009.1]
  H793_YJM1307O00486 (Pmt3) [AJT94186.1]
  H793_YJM1307D00148 (Pmt5) [AJU90547.1]
  H793_YJM1307D00147 (Pmt1) [AJU90546.1]
  H793_YJM1307J00357 (Pmt4) [AJV39526.1]
GT48
  H793_YJM1307G00292 (Gsc2) [AJS19872.1]
  H793_YJM1307M00452 (Fks3) [AJS82694.1]
  H793_YJM1307L05173 (Fks1) [AJV52657.1]
GT50
  H793_YJM1307J00233 (Gpi14) [AJV39413.1]
GT57
  H793_YJM1307O00171 (Alg6) [AJT93901.1]
  H793_YJM1307O00238 (Alg8) [AJT93961.1]
GT58
  H793_YJM1307B00026 (Alg3) [AJQ09116.1]
GT59
  H793_YJM1307G00483 (Die2) [AJS20036.1]
GT62
  H793_YJM1307M00017 (Van1) [AJS82300.1]
  H793_YJM1307E00040 (Anp1) [AJU46274.1]
  H793_YJM1307P00227 (Mnn9) [AJW16468.1]
GT66
  H793_YJM1307G00237 (Stt3) [AJS19821.1]
GT71
  H793_YJM1307B00121 (Mnn2) [AJQ09205.1]
  H793_YJM1307I00154 (Mnt3) [AJR45855.1]
  H793_YJM1307G00007 (Mnt2) [AJS19614.1]
  H793_YJM1307N00387 (Mnt4) [AJT19431.1]
  H793_YJM1307E00080 (Mnn1) [AJU46307.1]
  H793_YJM1307J00030 (Mnn5) [AJV39236.1]
GT76
  H793_YJM1307B00111 (Gpi18) [AJQ09196.1]
CE4
  H793_YJM1307L05139 (Cda2) [AJV52631.1]
  H793_YJM1307L05137 (Cda1) [AJV52629.1]
AA1
  H793_YJM1307M00201 (Fet3) [AJS82459.1]
  H793_YJM1307D00731 (Gmc1) [AJU91090.1]
  H793_YJM1307F00018 (Fet5) [AJV21786.1]
AA6
  H793_YJM1307B00158 (Rfs1) [AJQ09239.1]
  H793_YJM1307C00069 (Ycp4) [AJQ40519.1]
  H793_YJM1307D00267 (Pst2) [AJU90656.1]
CBM18+GH16
  H793_YJM1307E00036 (Utr2) [AJU46270.1]
  H793_YJM1307L05047 (Crr1) [AJV52548.1]
CBM21
  H793_YJM1307I00123 (Pig2) [AJR45828.1]
  H793_YJM1307E00144 (Gip2) [AJU46366.1]
  H793_YJM1307O00346 (Gac1) [AJT94058.1]
  H793_YJM1307L05105 (Pig1) [AJV52599.1]
CBM48
  H793_YJM1307G00054 (Sip2) [AJS19660.1]
  H793_YJM1307N00153 (Mdg1) [AJT19216.1]
  H793_YJM1307E00112 (Gal83) [AJU46336.1]
  H793_YJM1307H00208 (Crp1) [AJV30636.1]
  H793_YJM1307P00092 (Uip4) [AJW16342.1]
CBM48+GH13
  H793_YJM1307E00069 (Glc3) [AJU46298.1]